Vancomycin resistance - Citrobacter sp. TSA-1
KEGG pathway cib01502
Organism: Citrobacter sp. TSA-1 (Prokaryotes > Bacteria > Enterobacteria > Citrobacter)
The steps and any description are KEGG's general ones. This genome's genes are matched to them by orthology.
Class: Human Diseases > Drug resistance: antimicrobial

Genes:
mraY (HF677_019480): phospho-N-acetylmuramoyl-pentapeptide-transferase [K01000; EC 2.7.8.13]
dadX (HF677_010385): catabolic alanine racemase DadX [K01775; EC 5.1.1.1]
alr (HF677_022020): alanine racemase [K01775; EC 5.1.1.1]
ddlA (HF677_018060): D-alanine--D-alanine ligase [K01921; EC 6.3.2.4]
HF677_019455: D-alanine--D-alanine ligase [K01921; EC 6.3.2.4]
murF (HF677_019485): UDP-N-acetylmuramoyl-tripeptide--D-alanyl-D-alanine ligase [K01929; EC 6.3.2.10]
murG (HF677_019465): undecaprenyldiphospho-muramoylpentapeptide beta-N-acetylglucosaminyltransferase [K02563; EC 2.4.1.227]
ddpX (HF677_011895): D-alanyl-D-alanine dipeptidase [K08641; EC 3.4.13.22]
